Organism: Phyllobacterium pellucidum. Proteins placed by automatic annotation (unreviewed entries).

Sub-pathway: N(2)-acetyl-L-ornithine from L-glutamate
Step 1 of 4: amino-acid N-acetyltransferase (EC 2.3.1.1); glutamate N-acetyltransferase (EC 2.3.1.35). Genes: argJ (HQ945_13335, A0A849VW96)
  L-glutamate + acetyl-CoA = N-acetyl-L-glutamate + CoA + H(+) [RHEA:24292]
  N(2)-acetyl-L-ornithine + L-glutamate = N-acetyl-L-glutamate + L-ornithine [RHEA:15349]
Step 2 of 4: acetylglutamate kinase (EC 2.7.2.8). Genes: argB (HQ945_06370, A0A849VSL9)
  N-acetyl-L-glutamate + ATP = N-acetyl-L-glutamyl 5-phosphate + ADP [RHEA:14629]
Step 3 of 4: N-acetyl-gamma-glutamyl-phosphate reductase (EC 1.2.1.38). Genes: argC (HQ945_01440, A0A849VI84)
  N-acetyl-L-glutamate 5-semialdehyde + phosphate + NADP(+) = N-acetyl-L-glutamyl 5-phosphate + NADPH + H(+) [RHEA:21588]
Step 4 of 4: acetylornithine transaminase (EC 2.6.1.11). Genes: argD (HQ945_05600, A0A849VLP1)
  N(2)-acetyl-L-ornithine + 2-oxoglutarate = N-acetyl-L-glutamate 5-semialdehyde + L-glutamate [RHEA:18049]

Sub-pathway: carbamoyl phosphate from bicarbonate
Step 1 of 1: carbamoyl-phosphate synthase (glutamine-hydrolyzing) (EC 6.3.5.5). Genes: carA (HQ945_11700, A0A849VTD3)
  hydrogencarbonate + L-glutamine + 2 ATP + H2O = carbamoyl phosphate + L-glutamate + 2 ADP + phosphate + 2 H(+) [RHEA:18633]
  L-glutamine + H2O = L-glutamate + NH4(+) [RHEA:15889]
Step 1 of 1: carbamoyl-phosphate synthase (glutamine-hydrolyzing) (EC 6.3.5.5); carbamoyl-phosphate synthase (ammonia) (EC 6.3.4.16). Genes: carB (HQ945_11740, A0A849VUS7)
  hydrogencarbonate + L-glutamine + 2 ATP + H2O = carbamoyl phosphate + L-glutamate + 2 ADP + phosphate + 2 H(+) [RHEA:18633]
  hydrogencarbonate + NH4(+) + 2 ATP = carbamoyl phosphate + 2 ADP + phosphate + 2 H(+) [RHEA:18029]

Sub-pathway: L-arginine from L-ornithine and carbamoyl phosphate
Step 2 of 3: argininosuccinate synthase (EC 6.3.4.5). Genes: argG (HQ945_15600, A0A849VXZ9)
  L-citrulline + L-aspartate + ATP = 2-(N(omega)-L-arginino)succinate + AMP + diphosphate + H(+) [RHEA:10932]
Step 3 of 3: argininosuccinate lyase (EC 4.3.2.1). Genes: argH (HQ945_13505, A0A849VWR9)
  2-(N(omega)-L-arginino)succinate = fumarate + L-arginine [RHEA:24020]

Pathway: L-arginine biosynthesis (amino-acid biosynthesis) in Phyllobacterium pellucidum.
